Organism: Brassica rapa
Source: MapMan bin assignment (PLAZA 5.0)

Genes assigned to this bin (8):
BraA04t18390Z, BraA10t42319Z, BraA05t19758Z, BraA09t42255Z, BraA09t35709Z, BraA10t45070Z, BraA05t22587Z, BraA01t04185Z

MapMan bin: Lipid metabolism > glycerolipid biosynthesis > phosphatidate > endoplasmic reticulum phosphatidate biosynthesis > glycerol-3-phosphate acyltransferase (GPAT4-8)
Identifier: 5.2.1.2.2
Parent bin: Lipid metabolism > glycerolipid biosynthesis > phosphatidate > endoplasmic reticulum phosphatidate biosynthesis
